NAD biosynthesis in Scardovia inopinata JCM 12537

Genome GCF_001042695.1 (Actinomycetota); 4 of 9 orthologous groups present.

- PncB, Nicotinate phosphoribosyltransferase (COG1488; EC 6.3.4.21): SCIP_RS05800 (WP_006293652.1, 445 aa)
  5-phospho-alpha-D-ribose 1-diphosphate + nicotinate + ATP + H2O = nicotinate beta-D-ribonucleotide + ADP + phosphate + diphosphate
- NadD, Nicotinate mononucleotide adenylyltransferase (COG1057; EC 2.7.7.18): SCIP_RS04905 (WP_171821053.1, 224 aa)
  nicotinate beta-D-ribonucleotide + ATP + H(+) = deamido-NAD(+) + diphosphate
- NadE, NAD+ synthase (COG0171; EC 6.3.1.5): SCIP_RS03790 (WP_040591121.1, 548 aa)
  deamido-NAD(+) + NH4(+) + ATP = AMP + diphosphate + NAD(+) + H(+)
- PncC, Nicotinamide mononucleotide deamidase (COG1546; EC 3.5.1.42): SCIP_RS03995 (WP_006293240.1, 230 aa)
  beta-nicotinamide D-ribonucleotide + H2O = nicotinate beta-D-ribonucleotide + NH4(+)
Not found in this genome: NadB (COG0029), NadA (COG0379), NadC (COG0157), NadR (COG1056), NadR3 (COG3172)
